ABC transporters - Bacillus pseudomycoides 219298
KEGG pathway bmyc02010
Organism: Bacillus pseudomycoides 219298 (Prokaryotes > Bacteria > Bacilli > Bacillus)
Projected from a reference pathway through KEGG orthologs, so not all of it need apply to this organism.
Class: Environmental Information Processing > Membrane transport

Interactions and regulation (reference wiring, genes placed by orthology):
- Key: -> activation, -| inhibition, => induced expression, =| repressed expression, --- binding, -+- dissociation, ..> indirect effect, -/- lost interaction, ... state change.
- Orthophosphate is linked to the complex of pstB + pstA + pstC + pstS (relation type not given)
- Teichoic acid is linked to the complex of tagH + DJ92_2369 [tagG] (relation type not given)
- 4-Amino-5-hydroxymethyl-2-methylpyrimidine/N-Formyl-4-amino-5-aminomethyl-2-methylpyrimidine is linked to the complex of DJ92_3337 [thiZ] + DJ92_3338 [thiX] + DJ92_3339 [thiY] (relation type not given)
- L-Aspartate/L-Glutamate/L-Glutamine is linked to the complex of DJ92_3242 [peb1A] + DJ92_3243 [peb1B]/DJ92_3244 [peb1B] + DJ92_3241 [peb1C] (relation type not given)
- Hemine is linked to the complex of DJ92_163 [hrtA]/DJ92_730 [hrtA] + DJ92_164 [hrtB]/DJ92_729 [hrtB] (relation type not given)
- Bacitracin is linked to the complex of DJ92_2900 [bcrA]/DJ92_5545 [bcrA] + DJ92_2899 [bcrB]/DJ92_5544 [bcrB] (relation type not given)
- Spermidine/Putrescine is linked to the complex of DJ92_3933 [potA] + DJ92_3934 [potB] + DJ92_3935 [potC] + DJ92_3936 [potD] (relation type not given)
- Fe3+ is linked to DJ92_2309 [afuA] (relation type not given)
- Molybdate is linked to the complex of modB + modA (relation type not given)
- L-Cystine is linked to the complex of tcyC + tcyB + tcyA (relation type not given)
- Bacitracin is linked to the complex of DJ92_1923 [bceA]/DJ92_418 [bceA] + DJ92_1922 [bceB]/DJ92_417 [bceB] (relation type not given)
- L-Arginine/L-Lysine/L-Histidine is linked to the complex of artP + artQ + artM (relation type not given)
- Maltose/Maltodextrin is linked to DJ92_1109 [msmX]/DJ92_3606 [msmX]/DJ92_4844 [msmX] (relation type not given)
- Betaine/Choline/L-Proline is linked to the complex of proV + DJ92_5245 [proW] + DJ92_5247 [proX] (relation type not given)
- Betaine/Choline/L-Proline is linked to the complex of proV + DJ92_4831 [opuC] (relation type not given)
- Galactose oligosaccharide/Cyclomaltodextrin/Maltodextrin is linked to DJ92_1109 [msmX]/DJ92_3606 [msmX]/DJ92_4844 [msmX] (relation type not given)
- L-Valine/L-Leucine/L-Isoleucine is linked to the complex of DJ92_4495 [livF] + DJ92_4494 [livG] + DJ92_4497 [livM] + DJ92_4496 [livH] + DJ92_4493 [livK] (relation type not given)
- Melibiose/Raffinose/Isomaltotriose is linked to DJ92_1109 [msmX]/DJ92_3606 [msmX]/DJ92_4844 [msmX] (relation type not given)
- Mannitol/D-Sorbitol is linked to DJ92_1109 [msmX]/DJ92_3606 [msmX]/DJ92_4844 [msmX] (relation type not given)
- D-Methionine is linked to the complex of metN/DJ92_147 [metN]/DJ92_3020 [metN] + metI/DJ92_146 [metI]/DJ92_3021 [metI] + DJ92_149 [metQ]/DJ92_2082 [metQ]/DJ92_3019 [metQ] (relation type not given)
- Sucrose/Maltose/alpha,alpha-Trehalose is linked to DJ92_1109 [msmX]/DJ92_3606 [msmX]/DJ92_4844 [msmX] (relation type not given)
- Oligopeptide is linked to the complex of DJ92_3801 [oppF] + DJ92_3800 [oppD] + DJ92_3799 [oppC] + DJ92_3798 [oppB] + DJ92_3797 [oppA] group (DJ92_3797 [oppA], DJ92_4424 [oppA], DJ92_4592 [oppA], DJ92_5318 [oppA], DJ92_553 [oppA], DJ92_554 [oppA], DJ92_555 [oppA]) (relation type not given)
- Cellobiose is linked to DJ92_1109 [msmX]/DJ92_3606 [msmX]/DJ92_4844 [msmX] (relation type not given)
- alpha-1,5-L-Arabinobiose/alpha-1,5-L-Arabinotriose/alpha-1,5-L-Arabinotetraose is linked to DJ92_1109 [msmX]/DJ92_3606 [msmX]/DJ92_4844 [msmX] (relation type not given)
- Chitobiose is linked to DJ92_1109 [msmX]/DJ92_3606 [msmX]/DJ92_4844 [msmX] (relation type not given)
- D-Glucose/D-Mannose is linked to DJ92_1109 [msmX]/DJ92_3606 [msmX]/DJ92_4844 [msmX] (relation type not given)
- Adenosine/Inosine/Uridine is linked to the complex of DJ92_834 [bmpA] + DJ92_831 [nupC] + DJ92_833 [nupA] + DJ92_832 [nupB] (relation type not given)
- Zinc cation is linked to the complex of DJ92_1386 [znuC] + DJ92_1385 [znuB] + DJ92_4586 [znuA] (relation type not given)
- AI-2/D-Ribose/D-Xylose is linked to the complex of ccmA + DJ92_3259 [rbsC] + DJ92_3260 [rbsB] (relation type not given)
- Biotin is linked to DJ92_2005 [bioY]/DJ92_2144 [bioY] (relation type not given)
- AI-2 is linked to the complex of ccmA + DJ92_58 [lsrD] + DJ92_59 [lsrC] + lsrB (relation type not given)
- Biotin is linked to the complex of DJ92_2748 [ecfT]/DJ92_297 [ecfT]/DJ92_5180 [ecfT] + DJ92_2746 [ecfA1] + DJ92_2005 [bioY]/DJ92_2144 [bioY] + DJ92_2747 [ecfA2] (relation type not given)
- sn-Glycerol 3-phosphate is linked to the complex of DJ92_3172 [ugpC] + DJ92_3174 [ugpE] + DJ92_3173 [ugpA] + DJ92_3175 [ugpB] (relation type not given)

Genes:
- DJ92_3339: thiamine biosynthesis [K15598]
- DJ92_3338: binding--dependent transport system inner membrane component family protein [K15599]
- DJ92_3337: ABC transporter family protein [K15600]
- modA (DJ92_2795): molybdate ABC transporter, periplasmic molybdate-binding protein [K02020]
- modB (DJ92_2794): molybdate ABC transporter, permease protein [K02018]
- DJ92_2309: bacterial extracellular solute-binding family protein [K02012]
- DJ92_3936: bacterial extracellular solute-binding family protein [K11069]
- DJ92_3935: binding--dependent transport system inner membrane component family protein [K11070]
- DJ92_3934: binding--dependent transport system inner membrane component family protein [K11071]
- DJ92_3933: polyamine ABC transporter, ATP-binding family protein [K11072; EC 7.6.2.11]
- DJ92_5247: substrate binding domain of ABC-type glycine betaine transport system family protein [K02002]
- DJ92_5245: binding--dependent transport system inner membrane component family protein [K02001]
- proV (DJ92_5246): glycine betaine/L-proline transport ATP binding subunit [K02000; EC 7.6.2.9]
- DJ92_4831: binding--dependent transport system inner membrane component family protein [K05845, K05846]
- proV (DJ92_4830): glycine betaine/L-proline transport ATP binding subunit [K05847; EC 7.6.2.9]
- DJ92_1109: ABC transporter family protein [K10112; EC 7.5.2.-]
- DJ92_3606: ABC transporter family protein [K10112; EC 7.5.2.-]
- DJ92_4844: ABC transporter family protein [K10112; EC 7.5.2.-]
- DJ92_834: basic membrane family protein [K07335]
- DJ92_832: branched-chain amino acid transport system / permease component family protein [K23535]
- DJ92_831: branched-chain amino acid transport system / permease component family protein [K23536]
- DJ92_833: ABC transporter family protein [K23537]
- DJ92_3260: periplasmic binding s and sugar binding domain of LacI family protein [K10439]
- DJ92_3259: branched-chain amino acid transport system / permease component family protein [K10440]
- ccmA (DJ92_3258): heme ABC exporter, ATP-binding protein CcmA [K10441; EC 7.5.2.7]
- rbsD (DJ92_3257): D-ribose pyranase [K06726; EC 5.4.99.62]
- DJ92_3175: bacterial extracellular solute-binding family protein [K05813]
- DJ92_3173: binding--dependent transport system inner membrane component family protein [K05814]
- DJ92_3174: binding--dependent transport system inner membrane component family protein [K05815]
- DJ92_3172: ABC transporter family protein [K05816; EC 7.6.2.10]
- pstS (DJ92_1376): phosphate binding family protein [K02040]
- pstS (DJ92_3303): phosphate binding family protein [K02040]
- pstC (DJ92_1375): phosphate ABC transporter, permease protein PstC [K02037]
- pstC (DJ92_3304): phosphate ABC transporter, permease protein PstC [K02037]
- pstA (DJ92_1374): phosphate ABC transporter, permease protein PstA [K02038]
- pstA (DJ92_3305): phosphate ABC transporter, permease protein PstA [K02038]
- pstB (DJ92_1373): phosphate ABC transporter, ATP-binding protein [K02036; EC 7.3.2.1]
- DJ92_3242: bacterial extracellular solute-binding s, 3 family protein [K10039]
- DJ92_3243: amino ABC transporter, permease , 3-TM region, His/Glu/Gln/Arg/opine family domain protein [K10040]
- DJ92_3244: amino ABC transporter, permease , 3-TM region, His/Glu/Gln/Arg/opine family domain protein [K10040]
- DJ92_3241: ABC transporter family protein [K10041; EC 7.4.2.1]
- tcyA (DJ92_3437): L-cystine-binding protein tcyA [K02424]
- tcyB (DJ92_3438): L-cystine transport system permease protein tcyB [K10009]
- tcyC (DJ92_3439): L-cystine import ATP-binding protein TcyC [K10010; EC 7.4.2.1]
- artP (DJ92_1253): arginine-binding extracellular protein ArtP [K23059]
- artQ (DJ92_1252): arginine transport system permease protein ArtQ [K17077]
- artM (DJ92_1251): arginine transport ATP-binding protein ArtM [K23060; EC 7.4.2.1]
- DJ92_4493: putative substrate binding protein of ABC transporter system [K01999]
- DJ92_4496: branched-chain amino acid transport system / permease component family protein [K01997]
- DJ92_4497: branched-chain amino acid transport system / permease component family protein [K01998]
- DJ92_4494: ABC transporter family protein [K01995]
- DJ92_4495: ABC transporter family protein [K01996]
- DJ92_149: NLPA lipofamily protein [K02073]
- DJ92_2082: NLPA lipofamily protein [K02073]
- DJ92_3019: NLPA lipofamily protein [K02073]
- DJ92_146: binding--dependent transport system inner membrane component family protein [K02072]
- metI (DJ92_2083): methionine import system permease protein metI [K02072]
- DJ92_3021: binding--dependent transport system inner membrane component family protein [K02072]
- DJ92_147: ABC transporter family protein [K02071]
- metN (DJ92_2084): methionine import ATP-binding protein MetN [K02071]
- DJ92_3020: ABC transporter family protein [K02071]
- DJ92_3797: bacterial extracellular solute-binding s, 5 Middle family protein [K15580]
- DJ92_4424: bacterial extracellular solute-binding s, 5 Middle family protein [K15580]
- DJ92_4592: bacterial extracellular solute-binding s, 5 Middle family protein [K15580]
- DJ92_5318: bacterial extracellular solute-binding s, 5 Middle family protein [K15580]
- DJ92_553: bacterial extracellular solute-binding s, 5 Middle family protein [K15580]
- DJ92_554: bacterial extracellular solute-binding s, 5 Middle family protein [K15580]
- DJ92_555: bacterial extracellular solute-binding s, 5 Middle family protein [K15580]
- DJ92_3798: binding--dependent transport system inner membrane component family protein [K15581]
- DJ92_3799: binding--dependent transport system inner membrane component family protein [K15582]
- DJ92_3800: hypothetical protein [K15583]
- DJ92_3801: ABC transporter family protein [K10823]
- DJ92_4586: periplasmic solute binding family protein [K09815]
- DJ92_1385: ABC 3 transport family protein [K09816]
- DJ92_1386: ABC transporter family protein [K09817; EC 7.2.2.20]
- DJ92_2005: bioY family protein [K03523]
- DJ92_2144: bioY family protein [K03523]
- DJ92_2748: cobalt transport family protein [K16785]
- DJ92_297: cobalt transport family protein [K16785]
- DJ92_5180: cobalt transport family protein [K16785]
- DJ92_2746: ABC transporter family protein [K16786; EC 7.-.-.-]
- DJ92_2747: ABC transporter family protein [K16787; EC 7.-.-.-]
- lsrB (DJ92_57): autoinducer 2-binding protein lsrB [K10555]
- DJ92_59: branched-chain amino acid transport system / permease component family protein [K10556]
- DJ92_58: branched-chain amino acid transport system / permease component family protein [K10557]
- ccmA (DJ92_60): heme ABC exporter, ATP-binding protein CcmA [K10558]
- DJ92_2369: ABC-2 type transporter family protein [K09692]
- tagH (DJ92_2368): teichoic acids export ATP-binding TagH domain protein [K09693; EC 7.5.2.4]
- DJ92_164: ftsX-like permease family protein [K09813]
- DJ92_729: ftsX-like permease family protein [K09813]
- DJ92_163: ABC transporter family protein [K09814; EC 7.6.2.-]
- DJ92_730: ABC transporter family protein [K09814; EC 7.6.2.-]
- DJ92_2899: ABC-2 transporter family protein [K19310]
- DJ92_5544: ABC-2 transporter family protein [K19310]
- DJ92_2900: ABC transporter family protein [K19309]
- DJ92_5545: ABC transporter family protein [K19309]
- DJ92_1922: ftsX-like permease family protein [K11632]
- DJ92_417: ftsX-like permease family protein [K11632]
- DJ92_1923: ABC transporter family protein [K11631]
- DJ92_418: ABC transporter family protein [K11631]
- DJ92_4395: ABC-2 transporter family protein [K20460]
- DJ92_5701: ABC-2 transporter family protein [K20460]
- DJ92_741: ABC-2 transporter family protein [K20460]
- DJ92_4394: ABC-2 transporter family protein [K20461]
- DJ92_5700: ABC-2 transporter family protein [K20461]
- DJ92_740: ABC-2 transporter family protein [K20461]
- DJ92_4396: ABC transporter family protein [K20459]
- DJ92_5702: ABC transporter family protein [K20459]
- DJ92_742: ABC transporter family protein [K20459]
- DJ92_3162: ABC-2 transporter family protein [K19341]
- DJ92_3163: ABC transporter family protein [K19340]
- ftsX (DJ92_2238): cell division protein ftsX [K09811]
- ftsE (DJ92_2239): cell division ATP-binding protein FtsE [K09812]
- DJ92_1173: ABC-2 transporter family protein [K16919]
- DJ92_1174: ABC-2 transporter family protein [K16919]
- DJ92_1172: ABC transporter family protein [K16921]
- DJ92_3435: putative multidrug resistance ABC transporter ATP-binding/permease protein YheI [K18889]
- DJ92_644: ABC transporter family protein [K18889]
- DJ92_3436: putative multidrug resistance ABC transporter ATP-binding/permease protein YheH [K18890]
- DJ92_643: ABC transporter family protein [K18890]
- DJ92_3546: ABC transporter family protein [K18887]
- DJ92_5030: ABC transporter family protein [K18887]
- DJ92_3545: ABC transporter family protein [K18888]
- DJ92_5031: ABC transporter family protein [K18888]
- DJ92_4373: ethanolamine utilization - propanediol utilization family protein [K19349]
- DJ92_4760: ABC transporter family protein [K19350]
